A KEGG organism pathway
Organism: Kocuria marina subsp. indica (Prokaryotes > Bacteria > Actinomycetota > Kocuria)
Derived from the reference map by orthology, which does not show that the pathway is active here.
Only part of this genome's gene assignments is listed here.

## Reaction sequence 1
1) Pimeloyl-[acyl-carrier protein] => 8-Amino-7-oxononanoate. Pimeloyl-[acyl-carrier protein] + L-Alanine <=> 8-Amino-7-oxononanoate + Acyl-carrier protein + CO2 (R10124, EC 2.3.1.47). Catalysed by 8-amino-7-oxononanoate synthase: KocCE7_01105.
2) New starting compound: Pimeloyl-CoA => 8-Amino-7-oxononanoate. Pimeloyl-CoA + L-Alanine <=> 8-Amino-7-oxononanoate + CoA + CO2 (R03210, EC 2.3.1.47). Catalysed by 8-amino-7-oxononanoate synthase: KocCE7_01105.
3) 8-Amino-7-oxononanoate => 7,8-Diaminononanoate. S-Adenosyl-L-methionine + 8-Amino-7-oxononanoate <=> S-Adenosyl-4-methylthio-2-oxobutanoate + 7,8-Diaminononanoate (R03231, EC 2.6.1.62). Catalysed by adenosylmethionine---8-amino-7-oxononanoate aminotransferase: bioA (KocCE7_01100).
4) 7,8-Diaminononanoate => Dethiobiotin. ATP + 7,8-Diaminononanoate + CO2 <=> ADP + Orthophosphate + Dethiobiotin (R03182, EC 6.3.3.3). Catalysed by dethiobiotin synthetase: bioD (KocCE7_01110).
5) Dethiobiotin => Biotin. Dethiobiotin + Sulfur donor + 2 S-Adenosyl-L-methionine + 2 e- + 2 H+ <=> Biotin + 2 L-Methionine + 2 5'-Deoxyadenosine (R01078, EC 2.8.1.6). Catalysed by biotin synthase: bioB (KocCE7_01095).

## Further reactions
  Malonyl-[acp] methyl ester => 3-Ketoglutaryl-[acp] methyl ester. Malonyl-[acp] methyl ester + Malonyl-[acyl-carrier protein] <=> 3-Ketoglutaryl-[acp] methyl ester + CO2 + Acyl-carrier protein (R10115, EC 2.3.1.179). Catalysed by 3-oxoacyl-[acyl-carrier-protein] synthase II: KocCE7_05415.
  3-Ketoglutaryl-[acp] methyl ester => 3-Hydroxyglutaryl-[acp] methyl ester. 3-Ketoglutaryl-[acp] methyl ester + NADPH + H+ <=> 3-Hydroxyglutaryl-[acp] methyl ester + NADP+ (R10116, EC 1.1.1.100). Catalysed by 3-oxoacyl-[acyl-carrier protein] reductase: KocCE7_00660, KocCE7_06360, KocCE7_06365, KocCE7_09035, KocCE7_11445.
  Glutaryl-[acp] methyl ester => 3-Ketopimeloyl-[acp] methyl ester. Glutaryl-[acp] methyl ester + Malonyl-[acyl-carrier protein] <=> 3-Ketopimeloyl-[acp] methyl ester + CO2 + Acyl-carrier protein (R10119, EC 2.3.1.179). Catalysed by 3-oxoacyl-[acyl-carrier-protein] synthase II: KocCE7_05415.
  3-Ketopimeloyl-[acp] methyl ester => 3-Hydroxypimeloyl-[acp] methyl ester. 3-Ketopimeloyl-[acp] methyl ester + NADPH + H+ <=> 3-Hydroxypimeloyl-[acp] methyl ester + NADP+ (R10120, EC 1.1.1.100). Catalysed by 3-oxoacyl-[acyl-carrier protein] reductase: KocCE7_00660, KocCE7_06360, KocCE7_06365, KocCE7_09035, KocCE7_11445.
  8-Amino-7-(carboxyamino)nonanoate => Dethiobiotin. 8-Amino-7-(carboxyamino)nonanoate + ATP <=> Dethiobiotin + ADP + Orthophosphate (R12934, EC 6.3.3.3). Catalysed by dethiobiotin synthetase: bioD.

Name of this pathway: Biotin metabolism - Kocuria marina subsp. indica
KEGG pathway kii00780
Class: Metabolism > Metabolism of cofactors and vitamins

Biotin (vitamin H or vitamin B7) is the essential cofactor of biotin-dependent carboxylases, such as pyruvate carboxylase and acetyl-CoA carboxylase. Mammals cannot synthesize biotin, while in bacteria, fungi, and plants it is synthesized from pimelate thioester through different pathways. In E. coli and many organisms, pimelate thioester is derived from malonyl-ACP. The pathway starts with the methylation to malonyl-ACP methyl ester, followed by the fatty acid chain elongation cycle to form pimeloyl-ACP methyl ester, which is then demethylated to form pimeloyl-ACP. Pimeloyl-ACP is converted to biotin through the final four steps in the biotin bicyclic ring assembly, which are conserved among biotin-producing organisms. In B. subtilis, biotin is derived from pimeloyl-ACP formed by oxidative cleavage of long-chain acyl-ACPs. Some bacteria synthesize biotin from pimeloyl-CoA derived from pimelate. Biotin is covalently attached to biotin-dependent carboxylase by biotin protein ligase, also known as holocarboxylase synthase in mammals, to form an active holocarboxylase. After degradation of the biotinylated carboxylase into biocytin, it is further degraded by biotinidase to release free biotin, which is recycled in holocarboxylase synthesis. Biotin is catabolized by beta-oxidation of the valeric acid side chain or oxidation of sulfur in the heterocyclic ring.

## Modules complete in this genome
  Biotin biosynthesis, pimeloyl-ACP/CoA => biotin (M00123)
